Protoheme biosynthesis in Miscanthus lutarioriparius

Class: Porphyrin-containing compound metabolism. Proteins placed by automatic annotation (unreviewed entries).

Sub-pathway: protoheme from protoporphyrin-IX
Step 1 of 1: protoporphyrin ferrochelatase (EC 4.98.1.1). Genes: NCGR_LOCUS13425 (A0A811N868), NCGR_LOCUS17494 (A0A811NQZ0), NCGR_LOCUS28934 (A0A811PFM6), NCGR_LOCUS32622 (A0A811PWV5), NCGR_LOCUS35945 (A0A811Q8I7)
  heme b + 2 H(+) = protoporphyrin IX + Fe(2+) [RHEA:22584]
